Sulfur metabolism - Scardovia inopinata
KEGG pathway sij00920
Organism: Scardovia inopinata (Prokaryotes > Bacteria > Actinomycetota > Scardovia)
Derived from the reference map by orthology, which does not show that the pathway is active here.
Class: Metabolism > Energy metabolism

## Cysteine biosynthesis, serine => cysteine (module M00021, complete in this genome)
(1) L-Serine => O-Acetyl-L-serine. L-Serine + Acetyl-CoA <=> O-Acetyl-L-serine + CoA (R00586, EC 2.3.1.30). Catalysed by serine O-acetyltransferase: SCIP_1405.
(2) O-Acetyl-L-serine + Hydrogen sulfide => L-Cysteine. O-Acetyl-L-serine + Hydrogen sulfide <=> L-Cysteine + Acetate (R00897, EC 2.5.1.47). Catalysed by cysteine synthase: SCIP_1406.

## Modules complete in this genome
Cysteine biosynthesis, serine => cysteine (M00021)
